One subsystem of EMBL GEMs Desulfuromonas acetoxidans DSM 684, a genome-scale metabolic model of Desulfuromonas acetoxidans DSM 684: 83 reactions and 52 genes.
The model file names no subsystems; reactions are grouped by the subsystem or pathway that their identifiers have in BiGG, VMH, KEGG or MetaCyc, so a group may be only a fragment of its pathway.

reaction | equation | compartment | EC | gene rule | PMID
Adenylate kinase | AMP + ATP <-> 2 ADP | cytosol | 2.7.4.3 | WP_006001506.1 | -
Adentylate kinase (GTP) | AMP + GTP <-> ADP + GDP | cytosol | 2.7.4.4 | WP_006001506.1 | -
ATP amine hydrolysis (spontaneous) | ATP + H+ + H2O -> ITP + Ammonium | cytosol | 3.5.4.18 | none (spontaneous) | -
Adentylate kinase (ITP) | AMP + ITP <-> ADP + IDP | cytosol | - | WP_006001506.1 | -
Nucleoside-triphosphatase (ITP) | H2O + ITP -> H+ + IDP + Phosphate | cytosol | 3.6.1.5 | WP_040365945.1 | -
Nucleoside triphosphate pyrophosphorylase (itp) | H2O + ITP -> H+ + IMP + Diphosphate | cytosol | 3.6.1.8 | WP_081449967.1 | -
Cytosine deaminase | Cytosine + H+ + H2O -> Ammonium + Uracil | cytosol | 3.5.4.1 | WP_005997489.1 or WP_006002253.1 | -
Deoxyuridine phosphorylase | Deoxyuridine + Phosphate <-> 2-Deoxy-D-ribose 1-phosphate + Uracil | cytosol | 2.4.2.4 | - | -
Purine-nucleoside phosphorylase (Deoxyadenosine) | Deoxyadenosine + Phosphate <-> 2-Deoxy-D-ribose 1-phosphate + Adenine | cytosol | 2.4.2.1 | WP_005999454.1 | -
Purine-nucleoside phosphorylase (Deoxyguanosine) | Deoxyguanosine + Phosphate <-> 2-Deoxy-D-ribose 1-phosphate + Guanine | cytosol | 2.4.2.4 | WP_005999454.1 | -
Purine-nucleoside phosphorylase (Deoxyinosine) | Deoxyinosine + Phosphate <-> 2-Deoxy-D-ribose 1-phosphate + Hypoxanthine | cytosol | 2.4.2.4 | WP_005999454.1 | -
Hypoxanthine phosphoribosyltransferase (Hypoxanthine) | Hypoxanthine + 5-Phospho-alpha-D-ribose 1-diphosphate -> IMP + Diphosphate | cytosol | 2.4.2.8 | WP_006001242.1 | -
Purine-nucleoside phosphorylase (Inosine) | Inosine + Phosphate <-> Hypoxanthine + Alpha-D-Ribose 1-phosphate | cytosol | 2.4.2.15 | WP_005999454.1 | -
Purine-nucleoside phosphorylase (Adenosine) | Adenosine + Phosphate <-> Adenine + Alpha-D-Ribose 1-phosphate | cytosol | 2.4.2.1 | WP_005999454.1 | -
Adenine phosphoribosyltransferase | Adenine + 5-Phospho-alpha-D-ribose 1-diphosphate -> AMP + Diphosphate | cytosol | 2.4.2.8 | WP_006001092.1 or WP_006001242.1 | -
Purine-nucleoside phosphorylase (Guanosine) | Guanosine + Phosphate <-> Guanine + Alpha-D-Ribose 1-phosphate | cytosol | 2.4.2.15 | WP_005999454.1 | -
Guanine phosphoribosyltransferase | Guanine + 5-Phospho-alpha-D-ribose 1-diphosphate -> GMP + Diphosphate | cytosol | 2.4.2.8 | WP_006001242.1 | -
Guanylate kinase (GMP:ATP) | ATP + GMP <-> ADP + GDP | cytosol | 2.7.4.8 | WP_006002341.1 | -
5'-nucleotidase (GMP) | GMP + H2O -> Guanosine + Phosphate | cytosol | 3.1.3.5 | WP_005998311.1 | -
Purine-nucleoside phosphorylase (Xanthosine) | Phosphate + Xanthosine <-> Alpha-D-Ribose 1-phosphate + Xanthine | cytosol | 2.4.2.1 | WP_005999454.1 | -
Xanthine phosphoribosyltransferase | 5-Phospho-alpha-D-ribose 1-diphosphate + Xanthine -> Diphosphate + Xanthosine 5'-phosphate | cytosol | 2.4.2.8 | WP_006001242.1 | -
5'-nucleotidase (XMP) | H2O + Xanthosine 5'-phosphate -> Phosphate + Xanthosine | cytosol | 3.1.3.5 | WP_005998311.1 | -
Uracil phosphoribosyltransferase | 5-Phospho-alpha-D-ribose 1-diphosphate + Uracil -> Diphosphate + UMP | cytosol | 2.4.2.9 | WP_005998839.1 | -
5'-nucleotidase (UMP) | H2O + UMP -> Phosphate + Uridine | cytosol | 3.1.3.5 | WP_005997739.1 or WP_005998311.1 | -
Uridine kinase (GTP:Uridine) | GTP + Uridine -> GDP + H+ + UMP | cytosol | 2.7.1.48 | - | -
UMP kinase | ATP + UMP <-> ADP + UDP | cytosol | 2.7.4.4 | WP_005998099.1 | -
Cytidylate kinase (CMP) | ATP + CMP <-> ADP + CDP | cytosol | 2.7.4.25 | WP_005999541.1 | -
Nucleoside-diphosphate kinase (ATP:CDP) | ATP + CDP <-> ADP + CTP | cytosol | 2.7.4.6 | WP_005999464.1 | -
Nucleoside-triphosphatase (CTP) | CTP + H2O -> CDP + H+ + Phosphate | cytosol | 3.6.1.5 | WP_040365945.1 | -
Pyruvate kinase(4) | CDP + H+ + Phosphoenolpyruvate -> CTP + Pyruvate | cytosol | 2.7.1.40 | WP_005997369.1 | -
Nucleoside triphosphate pyrophosphorylase (ctp) | CTP + H2O -> CMP + H+ + Diphosphate | cytosol | 3.6.1.8 | WP_005998009.1 or WP_081449967.1 or WP_081450033.1 | -
Ribonucleoside triphosphate reductase  CTP | CTP + Reduced thioredoxin -> DCTP + H2O + Oxidized thioredoxin | cytosol | 1.17.4.2 | WP_006002237.1 or WP_006002507.1 | -
DCTP deaminase | DCTP + H+ + H2O -> DUTP + Ammonium | cytosol | 3.5.4.13 | WP_005997409.1 | -
DUTP diphosphatase | DUTP + H2O -> DUMP + H+ + Diphosphate | cytosol | 3.6.1.23 | WP_005999807.1 or WP_081449967.1 | -
Thymidylate synthase | DUMP + 5,10-Methylenetetrahydrofolate -> 7,8-Dihydrofolate + DTMP | cytosol | 2.1.1.45 | WP_005998560.1 | -
DTMP kinase | ATP + DTMP <-> ADP + DTDP | cytosol | 2.7.4.9 | WP_006001863.1 | -
Nucleoside-diphosphate kinase (ATP:dTDP) | ATP + DTDP <-> ADP + DTTP | cytosol | 2.7.4.6 | WP_005999464.1 | -
Nucleoside triphosphate pyrophosphorylase (dttp) | DTTP + H2O -> DTMP + H+ + Diphosphate | cytosol | 3.6.1.19 | WP_081449967.1 | -
5'-nucleotidase (dTMP) | DTMP + H2O -> Phosphate + Thymidine | cytosol | 3.1.3.89 | WP_005998311.1 | -
Thymidine kinase (ATP:thymidine) | ATP + Thymidine -> ADP + DTMP + H+ | cytosol | 2.7.1.21 | - | -
Nucleoside-diphosphate kinase (ATP:dUDP) | ATP + DUDP <-> ADP + DUTP | cytosol | 2.7.4.6 | WP_005999464.1 | -
Nucleoside-diphosphate kinase (ATP:dCDP) | ATP + DCDP <-> ADP + DCTP | cytosol | 2.7.4.6 | WP_005999464.1 | -
Nucleoside triphosphate pyrophosphorylase (dctp) | DCTP + H2O -> DCMP + H+ + Diphosphate | cytosol | 3.6.1.65 | WP_005998009.1 or WP_081449967.1 or WP_081450033.1 | -
Cytidylate kinase (dCMP) | ATP + DCMP <-> ADP + DCDP | cytosol | 2.7.4.25 | WP_005999541.1 | -
5'-nucleotidase (dCMP) | DCMP + H2O -> Deoxycytidine + Phosphate | cytosol | 3.1.3.89 | WP_005998311.1 | -
Ribonucleoside-diphosphate reductase (CDP) | CDP + Reduced thioredoxin -> DCDP + H2O + Oxidized thioredoxin | cytosol | 1.17.4.1 | WP_005997735.1 or WP_005998487.1 or WP_006001012.1 | -
Diguanylate cyclase | 2 GTP -> 2 Diphosphate + Cyclic diguanosine monophosphate | cytosol | - | WP_005997931.1 or WP_005997998.1 or WP_005998581.1 or WP_005998634.1 or WP_005999163.1 or WP_006000486.1 or WP_006001197.1 or WP_006001228.1 or WP_006001961.1 or WP_006002296.1 or WP_040365805.1 or WP_081449913.1 or WP_081450022.1 or WP_081450025.1 or WP_081450045.1 | -
GTP diphosphohydrolase | GTP + 2 H2O -> GMP + 2 H+ + 2 Phosphate | cytosol | 3.6.1.5 | WP_005999555.1 | -
GTP amine hydrolysis (spontaneous) | GTP + H+ + H2O -> Ammonium + XTP | cytosol | - | none (spontaneous) | -
Nucleoside triphosphate pyrophosphorylase (xtp) | H2O + XTP -> H+ + Diphosphate + Xanthosine 5'-phosphate | cytosol | 3.6.1.66 | WP_005999468.1 | -
Linear diguanylate phosphodiesterase | H2O + 5-Phosphoguanylyl(3->5)guanosine -> 2 GMP + H+ | cytosol | - | - | -
Nucleoside-diphosphate kinase (ATP:GDP) | ATP + GDP <-> ADP + GTP | cytosol | 2.7.4.6 | WP_005999464.1 | -
Nucleoside-diphosphate kinase (ATP:UDP) | ATP + UDP <-> ADP + UTP | cytosol | 2.7.4.6 | WP_005999464.1 | -
Nucleoside triphosphate pyrophosphorylase (utp) | H2O + UTP -> H+ + Diphosphate + UMP | cytosol | 3.6.1.8 | WP_081449967.1 | -
Ribonucleoside triphosphate reductase  UTP | Reduced thioredoxin + UTP -> DUTP + H2O + Oxidized thioredoxin | cytosol | 1.17.4.2 | WP_006002237.1 or WP_006002507.1 | -
Nicotinate-nucleotide adenylyltransferase | ATP + H+ + Nicotinate D-ribonucleotide <-> Deamino-NAD+ + Diphosphate | cytosol | 2.7.7.18 | WP_006002462.1 | -
5'-nucleotidase (CMP) | CMP + H2O -> Cytidine + Phosphate | cytosol | 3.1.3.91 | WP_005997739.1 or WP_005998311.1 | -
Cytidine kinase (GTP) | Cytidine + GTP -> CMP + GDP + H+ | cytosol | 2.7.1.48 | - | -
5'-nucleotidase (AMP) | AMP + H2O -> Adenosine + Phosphate | cytosol | 3.1.3.5 | WP_005998311.1 | -
Adenosine kinase | Adenosine + ATP -> ADP + AMP + H+ | cytosol | 2.7.1.74 | WP_005999458.1 or WP_006001506.1 | -
Nucleoside-triphosphatase (GTP) | GTP + H2O -> GDP + H+ + Phosphate | cytosol | 3.6.5.6 | WP_040365945.1 | -
Nucleoside triphosphate pyrophosphorylase (gtp) | GTP + H2O -> GMP + H+ + Diphosphate | cytosol | 3.6.1.8 | WP_081449967.1 | -
Nucleoside triphosphate pyrophosphorylase (atp) | ATP + H2O -> AMP + H+ + Diphosphate | cytosol | 3.6.1.8 | WP_081449967.1 | -
3',5'-cyclic-nucleotide phosphodiesterase | CAMP + H2O -> AMP + H+ | cytosol | 3.1.4.53 | WP_006002691.1 or WP_006002693.1 or WP_081450009.1 | -
Pyruvate kinase(2) | H+ + Phosphoenolpyruvate + UDP -> Pyruvate + UTP | cytosol | 2.7.1.40 | WP_005997369.1 | -
Pyruvate kinase(3) | GDP + H+ + Phosphoenolpyruvate -> GTP + Pyruvate | cytosol | 2.7.1.40 | WP_005997369.1 | -
Ribonucleoside-diphosphate reductase (ADP) | ADP + Reduced thioredoxin -> DADP + H2O + Oxidized thioredoxin | cytosol | 1.17.4.1 | WP_005997735.1 or WP_005998487.1 or WP_006001012.1 | -
Deoxyadenylate kinase | ATP + DAMP <-> ADP + DADP | cytosol | 2.7.4.3 | WP_006000999.1 or WP_006001506.1 | -
Nucleoside-diphosphate kinase (ATP:dADP) | ATP + DADP <-> ADP + DATP | cytosol | 2.7.4.6 | WP_005999464.1 | -
DATP amine hydrolysis (spontaneous) | DATP + H+ + H2O -> DITP + Ammonium | cytosol | - | none (spontaneous) | -
Nucleoside triphosphate pyrophosphorylase (ditp) | DITP + H2O -> DIMP + H+ + Diphosphate | cytosol | 3.6.1.66 | WP_005999468.1 or WP_081449967.1 | -
5'-nucleotidase (dIMP) | DIMP + H2O -> Deoxyinosine + Phosphate | cytosol | - | - | -
Nucleoside triphosphate pyrophosphorylase (datp) | DATP + H2O -> DAMP + H+ + Diphosphate | cytosol | 3.6.1.19 | WP_081449967.1 or WP_081450033.1 | -
5'-nucleotidase (dAMP) | DAMP + H2O -> Deoxyadenosine + Phosphate | cytosol | 3.1.3.89 | WP_005998311.1 | -
Ribonucleoside-diphosphate reductase (GDP) | GDP + Reduced thioredoxin -> DGDP + H2O + Oxidized thioredoxin | cytosol | 1.17.4.1 | WP_005997735.1 or WP_005998487.1 or WP_006001012.1 | -
Deoxyguanylate kinase (dGMP:ATP) | ATP + DGMP <-> ADP + DGDP | cytosol | 2.7.4.8 | WP_006002341.1 | -
Nucleoside-diphosphate kinase (ATP:dGDP) | ATP + DGDP <-> ADP + DGTP | cytosol | 2.7.4.6 | WP_005999464.1 | -
Nucleoside triphosphate pyrophosphorylase (dgtp) | DGTP + H2O -> DGMP + H+ + Diphosphate | cytosol | 3.6.1.19 | WP_081449967.1 | -
5'-nucleotidase (dGMP) | DGMP + H2O -> Deoxyguanosine + Phosphate | cytosol | 3.1.3.89 | WP_005998311.1 | -
Nucleoside triphosphate tripolyhydrolase | DGTP + H2O -> Deoxyguanosine + Inorganic triphosphate | cytosol | 3.1.5.1 | WP_006000772.1 or WP_006001276.1 | -
Ribonucleoside-diphosphate reductase (UDP) | Reduced thioredoxin + UDP -> DUDP + H2O + Oxidized thioredoxin | cytosol | 1.17.4.1 | WP_005997735.1 or WP_005998487.1 or WP_006001012.1 | -
Ribonucleoside triphosphate reductase  ATP | ATP + Reduced thioredoxin -> DATP + H2O + Oxidized thioredoxin | cytosol | 1.17.4.2 | WP_006002237.1 or WP_006002507.1 | -
Ribonucleoside triphosphate reductase  GTP | GTP + Reduced thioredoxin -> DGTP + H2O + Oxidized thioredoxin | cytosol | 1.17.4.2 | WP_006002237.1 or WP_006002507.1 | -

Subsystem: Nucleotide Salvage Pathway